Oxidative phosphorylation in Posidoniimonas corsicana

Class: Energy metabolism. Proteins placed by automatic annotation (unreviewed entries).

Member: cytochrome-c oxidase (EC 7.1.1.9). Genes: ctaD_1 (KOR34_02930, A0A5C5VCG6)
  4 Fe(II)-[cytochrome c] + O2 + 8 H(+)(in) = 4 Fe(III)-[cytochrome c] + 2 H2O + 4 H(+)(out) [RHEA:11436]
